Xylan degradation in Micromonospora nigra

Class: Glycan degradation. Proteins placed by automatic annotation (unreviewed entries).

Other members. Genes: GA0070616_4454 (A0A1C6SRX2)
